A KEGG organism pathway
Organism: Protaetiibacter larvae (Prokaryotes > Bacteria > Actinomycetota > Protaetiibacter)
Genes are placed on KEGG's reference pathway by orthology. The organism may not use every step.

## Reactions
Ammonia => L-Glutamine. ATP + L-Glutamate + Ammonia <=> ADP + Orthophosphate + L-Glutamine (R00253, EC 6.3.1.2). Catalysed by glutamine synthetase: FLP23_00095, glnA (FLP23_09380), FLP23_09390.
L-Glutamate <=> Ammonia. L-Glutamate + NADP+ + H2O <=> 2-Oxoglutarate + Ammonia + NADPH + H+ (R00248, EC 1.4.1.13). Catalysed by glutamate synthase (NADPH) large chain: gltB (FLP23_08820); glutamate synthase (NADPH) small chain: FLP23_08815.
L-Glutamine => L-Glutamate. 2 L-Glutamate + NADP+ <=> L-Glutamine + 2-Oxoglutarate + NADPH + H+ (R00114, EC 1.4.1.13). Catalysed by glutamate synthase (NADPH) large chain: gltB; glutamate synthase (NADPH) small chain: FLP23_08815.
CO2 => HCO3-. HCO3- + H+ <=> CO2 + H2O (R10092, EC 4.2.1.1). Catalysed by carbonic anhydrase: FLP23_05890.

Name of this pathway: Nitrogen metabolism - Protaetiibacter larvae
KEGG pathway lyk00910
Class: Metabolism > Energy metabolism

The biological process of the nitrogen cycle is a complex interplay among different microorganisms catalyzing different reactions, where nitrogen is found in various oxidation states ranging from +5 in nitrate to -3 in ammonia. The core nitrogen cycle involves four reduction pathways and two oxidation pathways. Nitrogen fixation is the process of reducing atmospheric molecular nitrogen to ammonia, a biologically useful reduced form incorporated into amino acids and other vital compounds. The ability of fixing atmospheric nitrogen by the nitrogenase enzyme complex is present in restricted prokaryotes (diazotrophs). The other reduction pathways are assimilatory nitrate reduction and dissimilatory nitrate reduction both for conversion to ammonia, and denitrification. Denitrification is a respiration in which nitrate or nitrite is reduced as a terminal electron acceptor under low oxygen or anoxic conditions, producing gaseous nitrogen compounds (N2, NO and N2O) to the atmosphere. The two oxidation pathways are nitrification and anaerobic ammonium oxidation (anammox). Nitrification is the oxidation of ammonia (NH3) with oxygen into nitrite followed by the oxidation of nitrite into nitrate. The first step is performed by ammonia-oxidizing microorganisms (e.g., Nitrosomonas and Nitrosococcus) and the second step by nitrite-oxidizing microorganisms (e.g., Nitrobacter). Anammox is a biochemical process of oxidizing ammonium (NH4+) into dinitrogen gas (N2) using nitrite as an electron acceptor. It occurs in the anammoxosome, a membrane bound compartment inside the cytoplasm, of anammox bacteria (e.g., Planctomycetes).
